NAD(+) biosynthesis in Terrabacter aerolatus

Class: Cofactor biosynthesis. Proteins placed by automatic annotation (unreviewed entries).

Sub-pathway: iminoaspartate from L-aspartate (oxidase route)
Step 1 of 1: L-aspartate oxidase (EC 1.4.3.16). Genes: nadB (TAE01_33860, A0A512D551)
  L-aspartate + O2 = iminosuccinate + H2O2 [RHEA:25876]

Sub-pathway: nicotinate D-ribonucleotide from nicotinate
Step 1 of 1: nicotinate phosphoribosyltransferase (EC 6.3.4.21). Genes: TAE01_10230 (A0A512CYA5)
  5-phospho-alpha-D-ribose 1-diphosphate + nicotinate + ATP + H2O = nicotinate beta-D-ribonucleotide + ADP + phosphate + diphosphate [RHEA:36163]

Sub-pathway: quinolinate from L-kynurenine
Step 2 of 3: kynureninase (EC 3.7.1.3). Genes: kynU (TAE01_22940, A0A512D1Z2)
  L-kynurenine + H2O = anthranilate + L-alanine + H(+) [RHEA:16813]
  3-hydroxy-L-kynurenine + H2O = 3-hydroxyanthranilate + L-alanine + H(+) [RHEA:25143]

Sub-pathway: quinolinate from iminoaspartate
Step 1 of 1: quinolinate synthase (EC 2.5.1.72). Genes: nadA (TAE01_11480, A0A512CYN6)
  iminosuccinate + dihydroxyacetone phosphate = quinolinate + phosphate + 2 H2O + H(+) [RHEA:25888]

Sub-pathway: nicotinate D-ribonucleotide from quinolinate
Step 1 of 1: nicotinate-nucleotide diphosphorylase (carboxylating) (EC 2.4.2.19). Genes: TAE01_33870 (A0A512D535)
  nicotinate beta-D-ribonucleotide + CO2 + diphosphate = quinolinate + 5-phospho-alpha-D-ribose 1-diphosphate + 2 H(+) [RHEA:12733]

Sub-pathway: deamido-NAD(+) from nicotinate D-ribonucleotide
Step 1 of 1: nicotinate-nucleotide adenylyltransferase (EC 2.7.7.18). Genes: nadD (TAE01_09360, A0A512CY24)
  nicotinate beta-D-ribonucleotide + ATP + H(+) = deamido-NAD(+) + diphosphate [RHEA:22860]

Sub-pathway: NAD(+) from deamido-NAD(+) (L-Gln route)
Step 1 of 1: NAD(+) synthase (glutamine-hydrolyzing) (EC 6.3.5.1). Genes: nadE (TAE01_18780, A0A512D0S5)
  deamido-NAD(+) + L-glutamine + ATP + H2O = L-glutamate + AMP + diphosphate + NAD(+) + H(+) [RHEA:24384]
